Organism: Helianthus annuus
Source: MapMan bin assignment (PLAZA 5.0)

Deadenylase component (4):
HanXRQChr01g0009411 HanXRQChr05g0133531 HanXRQChr06g0176141 HanXRQChr13g0390081

Deadenylase component CAF1 (4):
HanXRQChr12g0371371, HanXRQChr14g0446841, HanXRQChr15g0494751, HanXRQChr17g0539651

Scaffold component NOT1 (2):
HanXRQChr06g0168951, HanXRQChr04g0123421

Component NOT2 (4):
HanXRQChr03g0088061, HanXRQChr05g0134101, HanXRQChr08g0228211, HanXRQChr13g0416851

Component NOT3/5 (4):
HanXRQChr07g0193171, HanXRQChr09g0252941, HanXRQChr09g0266331, HanXRQChr14g0438971

Component NOT4 (11):
HanXRQChr01g0001971, HanXRQChr01g0020011, HanXRQChr05g0150831, HanXRQChr05g0150841, HanXRQChr05g0150851, HanXRQChr07g0200891, HanXRQChr08g0219771, HanXRQChr08g0229981, HanXRQChr08g0232531, HanXRQChr11g0323811, HanXRQChr14g0460901

MapMan bin: RNA processing > RNA surveillance > mRNA deadenylation-dependent decay > mRNA deadenylation > CCR4-NOT complex
Identifier: 16.4.2.1.2
Parent bin: RNA processing > RNA surveillance > mRNA deadenylation-dependent decay > mRNA deadenylation
Child terms with annotated genes: RNA processing > RNA surveillance > mRNA deadenylation-dependent decay > mRNA deadenylation > CCR4-NOT complex > deadenylase component CCR4 (4); RNA processing > RNA surveillance > mRNA deadenylation-dependent decay > mRNA deadenylation > CCR4-NOT complex > deadenylase component CAF1 (4); RNA processing > RNA surveillance > mRNA deadenylation-dependent decay > mRNA deadenylation > CCR4-NOT complex > scaffold component NOT1 (2); RNA processing > RNA surveillance > mRNA deadenylation-dependent decay > mRNA deadenylation > CCR4-NOT complex > component NOT2 (4); RNA processing > RNA surveillance > mRNA deadenylation-dependent decay > mRNA deadenylation > CCR4-NOT complex > component NOT3/5 (4); RNA processing > RNA surveillance > mRNA deadenylation-dependent decay > mRNA deadenylation > CCR4-NOT complex > component NOT4 (11)
